One subsystem of EMBL GEMs Halioglobus pacificus RR3 57, a genome-scale metabolic model of Halioglobus pacificus RR3 57: 11 reactions and 15 genes.
The model file names no subsystems; reactions are grouped by the subsystem or pathway that their identifiers have in BiGG, VMH, KEGG or MetaCyc, so a group may be only a fragment of its pathway.

reaction | equation | compartment | EC | gene rule | PMID
Aspartate-semialdehyde dehydrogenase | L-Aspartate 4-semialdehyde + NADP+ + Phosphate <-> 4-Phospho-L-aspartate + H+ + NADPH | cytosol | 1.2.1.11 | WP_076000979.1 | -
Aspartate kinase | L-Aspartate + ATP <-> 4-Phospho-L-aspartate + ADP | cytosol | 2.7.2.4 | WP_075998557.1 | -
L-allo-threonine dehydrogenase | L-Allo-threonine + NADP+ <-> L-2-Amino-3-oxobutanoate + H+ + NADPH | cytosol | 1.1.1.381 | WP_075998617.1 or WP_084179947.1 | -
Dihydrodipicolinate synthase | L-Aspartate 4-semialdehyde + Pyruvate -> 2,3-Dihydrodipicolinate + H+ + 2 H2O | cytosol | - | WP_076002055.1 or WP_084180038.1 | -
Dihydrodipicolinate reductase (NADPH) | 2,3-Dihydrodipicolinate + H+ + NADPH -> NADP+ + 2,3,4,5-Tetrahydrodipicolinate | cytosol | 1.3.1.26 | WP_076000321.1 or WP_076001973.1 | -
Tetrahydrodipicolinate succinylase | H2O + Succinyl-CoA + 2,3,4,5-Tetrahydrodipicolinate -> CoA + N-Succinyl-2-L-amino-6-oxoheptanedioate | cytosol | 2.3.1.117 | WP_075998615.1 | -
Succinyldiaminopimelate transaminase | 2-Oxoglutarate + N-Succinyl-LL-2,6-diaminoheptanedioate <-> L-Glutamate + N-Succinyl-2-L-amino-6-oxoheptanedioate | cytosol | 2.6.1.17 | WP_075998699.1 | -
Succinyl-diaminopimelate desuccinylase | H2O + N-Succinyl-LL-2,6-diaminoheptanedioate -> LL-2,6-Diaminoheptanedioate + Succinate | cytosol | 3.5.1.18 | WP_075998616.1 | -
Diaminopimelate epimerase | LL-2,6-Diaminoheptanedioate <-> Meso-2,6-Diaminoheptanedioate | cytosol | 5.1.1.7 | WP_076000234.1 | -
Diaminopimelate decarboxylase | Meso-2,6-Diaminoheptanedioate + H+ -> CO2 + L-Lysine | cytosol | 4.1.1.20 | WP_075999464.1 or WP_076000235.1 | -
Threonine synthase | H2O + O-Phospho-L-homoserine -> Phosphate + L-Threonine | cytosol | 4.2.3.1 | WP_076001601.1 | -

Subsystem: Threonine and Lysine Metabolism